2-deoxy-D-ribose 1-phosphate degradation in Tessaracoccus flavus

Class: Carbohydrate degradation. Proteins placed by automatic annotation (unreviewed entries).

Sub-pathway: D-glyceraldehyde 3-phosphate and acetaldehyde from 2-deoxy-alpha-D-ribose 1-phosphate
Step 2 of 2: deoxyribose-phosphate aldolase (EC 4.1.2.4). Genes: deoC (RPIT_12170, A0A1Q2CH64)
  2-deoxy-D-ribose 5-phosphate = D-glyceraldehyde 3-phosphate + acetaldehyde [RHEA:12821]
